Organism: Aquilegia oxysepala
Source: MapMan bin assignment (PLAZA 5.0)

Ribulose-1,5-bisphosphat carboxylase/oxygenase (RuBisCo) activity (20):
Aqoxy1G00872, Aqoxy1G01179, Aqoxy1G01430, Aqoxy1G03011, Aqoxy2G00137, Aqoxy2G01378, Aqoxy2G01794, Aqoxy2G02306, Aqoxy3G00296, Aqoxy3G00297, Aqoxy3G00586_Aqoxy3G00587, Aqoxy3G01325, Aqoxy3G02564, Aqoxy3G03473, Aqoxy5G00261, Aqoxy5G01766, Aqoxy7G00868, Aqoxy7G02181, Aqoxy7G03027, Aqoxy7G03904

Phosphopentose epimerase (1):
Aqoxy3G03465

Phosphoribulokinase (1):
Aqoxy3G02118

NADPH-dependent malate dehydrogenase (1):
Aqoxy1G01089

Phosphoglycerate kinase (1):
Aqoxy1G01431

Glyceraldehyde 3-phosphate dehydrogenase (3):
Aqoxy3G02756, Aqoxy4G01965, Aqoxy6G01572

Triosephosphate isomerase (1):
Aqoxy6G02204

Fructose 1,6-bisphosphate aldolase (3):
Aqoxy3G00175, Aqoxy5G01481, Aqoxy6G02378

Fructose-1,6-bisphosphatase (1):
Aqoxy1G00766

Transketolase (2):
Aqoxy1G01200, Aqoxy7G00662

Sedoheptulose-1,7-bisphosphatase (1):
Aqoxy1G00711

Ribose 5-phosphate isomerase (1):
Aqoxy2G03452

MapMan bin: Photosynthesis > calvin cycle
Identifier: 1.2
Parent bin: Photosynthesis
Child terms with annotated genes: Photosynthesis > calvin cycle > ribulose-1,5-bisphosphat carboxylase/oxygenase (RuBisCo) activity (20); Photosynthesis > calvin cycle > phosphopentose epimerase (1); Photosynthesis > calvin cycle > phosphoribulokinase (1); Photosynthesis > calvin cycle > NADPH-dependent malate dehydrogenase (1); Photosynthesis > calvin cycle > phosphoglycerate kinase (1); Photosynthesis > calvin cycle > glyceraldehyde 3-phosphate dehydrogenase (3); Photosynthesis > calvin cycle > triosephosphate isomerase (1); Photosynthesis > calvin cycle > fructose 1,6-bisphosphate aldolase (3); Photosynthesis > calvin cycle > fructose-1,6-bisphosphatase (1); Photosynthesis > calvin cycle > transketolase (2); Photosynthesis > calvin cycle > sedoheptulose-1,7-bisphosphatase (1); Photosynthesis > calvin cycle > ribose 5-phosphate isomerase (1)
